Organism: Flavimobilis marinus. Proteins placed by automatic annotation (unreviewed entries).

Sub-pathway: CDP-diacylglycerol from sn-glycerol 3-phosphate
Step 3 of 3: phosphatidate cytidylyltransferase (EC 2.7.7.41). Genes: SAMN04488035_0882 (A0A1I2E4W3)
  a 1,2-diacyl-sn-glycero-3-phosphate + CTP + H(+) = a CDP-1,2-diacyl-sn-glycerol + diphosphate [RHEA:16229]

Pathway: CDP-diacylglycerol biosynthesis (phospholipid metabolism) in Flavimobilis marinus.
